Organism: Halomonas halmophila. Proteins placed by automatic annotation (unreviewed entries).

Sub-pathway: GMP from XMP (L-Gln route)
Step 1 of 1: GMP synthase (glutamine-hydrolyzing) (EC 6.3.5.2). Genes: guaA (HHA01_13880, A0A4Y4F5N1)
  XMP + L-glutamine + ATP + H2O = GMP + L-glutamate + AMP + diphosphate + 2 H(+) [RHEA:11680]

Pathway: GMP biosynthesis (purine metabolism) in Halomonas halmophila.
